RNA biosynthesis > transcriptional regulation > transcriptional repression > transcriptional repressor (NF-X1)
Brassica oleracea, MapMan bin assignment (PLAZA 5.0)

Identifier: 15.5.51.5
Parent bin: RNA biosynthesis > transcriptional regulation > transcriptional repression

Genes assigned to this bin (4):
BolC9t59881H, BolC8t48974H, BolC8t52442H, BolC5t29581H
